stachyose biosynthesis

Organism: Eucalyptus grandis
Source: EgrandisCyc enzyme list, placed on PMN pathways by enzyme name (computationally predicted pathway/genome database)

Identifier: PWY-5337
Synonyms: raffinose biosynthesis
Pathway class: Oligosaccharide Biosynthesis
Evidence in the reference record: experimental
References: PMID 10334866, 11115877, 11846875, 15474032

Summary (from the reference record of this pathway):
General Information: Stachyose and raffinose are two members of the so-called 'raffinose series' of sucrosyl oligosaccharides (also known as raffinose family oligosaccharides, RFOs). Sucrosyl oligosaccharides represent a large portion of primary oligosaccharides in plants (defined as oligosaccharides synthesized by the action of a glycosyl transferase that mediates the transfer of a glycopyranosyl residue to either the glucopyranosyl or fructofuranosyl moiety of sucrose. They are differentiated from secondary oligosaccharides which are generated by the hydrolysis of higher oligosaccharides, polysaccharides or heterosides. For review, see ). Members of the raffinose series occur at least in traces in each plant family; it is one of the most widespread sucrosyl oligosaccharide series in flowering plants and might even be ubiquitous (see for review). This series comprises raffinose, stachyose, verbascose,ajugose (see also ajugose biosynthesis I (galactinol-dependent)) as well as several other compounds with a higher degree of polymerization (DP; the highest is a nonasaccharide; none of these higher-DP oligosaccharides in the series have not yet been named). The sugars of this series consist of α1,6-linked chains of D-galactose attached to the 6-glucosyl position of sucrose. They are synthesized in leaves, roots and tubers. Raffinose is usually found in all parts of the plants including seeds, unless another sucrosyl oligosaccharide series prevails. Stachyose is often the main oligosaccharide in storage organs although variations occur between species. Functionally, these soluble carbohydrates are used for carbon transport and storage by the plant, although they have also been reported as possibly acting as protective agents during maturation of drying seeds and during cold stress [PMID 12223781, 11115899]. Sugars of this series have long been considered as undesirable non-digestible factors that promote flatulence. Recently, however, it has been suggested that they might have beneficial effects on the gut microflora. Moreover, they have been suggested for non-food applications (organ preservation) [PMID 11308150]. Enzymes of the pathway: The first step of the biosynthesis starts with the formation of the unusual galactosyl donor galactinol. The enzyme allowing the formation of this compound is galactinol synthase, which catalyzes the transfer of a galactosyl residue from UDP-galactose onto myo-inositol [UDP-galactose:myo-inositol (1-α-D) galactosyltransferase]. Several enzymes with this activity have been characterized and purified. The only known function of galactinol is in the biosynthesis of RFOs; it has therefore been postulated that galactinol synthase might be the committed and regulatory step for the synthesis of these compounds. The following step consists in the transfer of galactosyl units from galactinol to sucrose to form raffinose, the first RFO of the series. The enzyme catalyzing this reaction is known as raffinose synthase (galactinol:sucrose 6-galactosyltransferase). Stachyose is formed by the additional incorporation of a galactosyl unit to raffinose by a stachyose synthase (galactinol:raffinose 6-galactosyltransferase).

Steps:
1. UDP-α-D-galactose + myo-inositol => H+ + galactinol + UDP (EC 2.4.1.123; 2.4.1.123-RXN)
   no enzyme is linked to this step in the database
2. galactinol + sucrose => myo-inositol + raffinose (EC 2.4.1.82; 2.4.1.82-RXN)
   enzyme: raffinose synthase, encoded by Eucgr.K02813, Eucgr.A02374, Eucgr.L03033, Eucgr.E04226, Eucgr.L02707, Eucgr.B00178, Eucgr.B00223, Eucgr.I01755, Eucgr.I01757, Eucgr.J02233, Eucgr.C04266
3. galactinol + raffinose => myo-inositol + stachyose (EC 2.4.1.67; 2.4.1.67-RXN)
   no enzyme is linked to this step in the database

Genes (11): Eucgr.K02813, Eucgr.A02374, Eucgr.L03033, Eucgr.E04226, Eucgr.L02707, Eucgr.B00178, Eucgr.B00223, Eucgr.I01755, Eucgr.I01757, Eucgr.J02233, Eucgr.C04266
